A KEGG organism pathway
Organism: Octadecabacter arcticus (Prokaryotes > Bacteria > Alphaproteobacteria > Octadecabacter)
The steps and any description are KEGG's general ones. This genome's genes are matched to them by orthology.

[Reaction sequence 1 (genes listed for only part of it)]
1) GTP => 2,5-Diamino-6-(5-phospho-D-ribosylamino)pyrimidin-4(3H)-one. GTP + 4 H2O <=> Formate + 2,5-Diamino-6-(5-phospho-D-ribosylamino)pyrimidin-4(3H)-one + 2 Orthophosphate (R00425, EC 3.5.4.25). Catalysed by GTP cyclohydrolase II: ribA (OA238_c41130); 3,4-dihydroxy 2-butanone 4-phosphate synthase / GTP cyclohydrolase II: ribB (OA238_c27580).
2) 2,5-Diamino-6-(5-phospho-D-ribosylamino)pyrimidin-4(3H)-one => 5-Amino-6-(5'-phosphoribosylamino)uracil. 2,5-Diamino-6-(5-phospho-D-ribosylamino)pyrimidin-4(3H)-one + H2O <=> 5-Amino-6-(5'-phosphoribosylamino)uracil + Ammonia (R03459, EC 3.5.4.26). Catalysed by diaminohydroxyphosphoribosylaminopyrimidine deaminase / 5-amino-6-(5-phosphoribosylamino)uracil reductase: ribD (OA238_c27640).
3) 5-Amino-6-(5'-phosphoribosylamino)uracil => 5-Amino-6-(5'-phospho-D-ribitylamino)uracil. 5-Amino-6-(5'-phospho-D-ribitylamino)uracil + NADP+ <=> 5-Amino-6-(5'-phosphoribosylamino)uracil + NADPH + H+ (R03458, EC 1.1.1.193). Catalysed by diaminohydroxyphosphoribosylaminopyrimidine deaminase / 5-amino-6-(5-phosphoribosylamino)uracil reductase: ribD.
4) 5-Amino-6-(5'-phospho-D-ribitylamino)uracil => 5-Amino-6-(1-D-ribitylamino)uracil. Reaction R07280. No gene is listed for this step.
5) New starting compound: D-Ribulose 5-phosphate => L-3,4-Dihydroxybutan-2-one 4-phosphate. D-Ribulose 5-phosphate <=> L-3,4-Dihydroxybutan-2-one 4-phosphate + Formate (R07281, EC 4.1.99.12). Catalysed by 3,4-dihydroxy 2-butanone 4-phosphate synthase / GTP cyclohydrolase II: ribB.
6) 5-Amino-6-(1-D-ribitylamino)uracil + L-3,4-Dihydroxybutan-2-one 4-phosphate => 6,7-Dimethyl-8-(D-ribityl)lumazine. 5-Amino-6-(1-D-ribitylamino)uracil + L-3,4-Dihydroxybutan-2-one 4-phosphate <=> 6,7-Dimethyl-8-(D-ribityl)lumazine + 2 H2O + Orthophosphate (R04457, EC 2.5.1.78). Catalysed by 6,7-dimethyl-8-ribityllumazine synthase: ribH1 (OA238_c27570), ribH2 (OA238_c39970), ribH3 (OA238_c42290).
7) 6,7-Dimethyl-8-(D-ribityl)lumazine => Riboflavin. 2 6,7-Dimethyl-8-(D-ribityl)lumazine <=> Riboflavin + 5-Amino-6-(1-D-ribitylamino)uracil (R00066, EC 2.5.1.9). Catalysed by riboflavin synthase: ribE (OA238_c27600).
8) Riboflavin => FMN. ATP + Riboflavin <=> ADP + FMN (R00549, EC 2.7.1.26). Catalysed by riboflavin kinase / FMN adenylyltransferase: ribF (OA238_c32480).
9) FMN => FAD. ATP + FMN <=> Diphosphate + FAD (R00161, EC 2.7.7.2). Catalysed by riboflavin kinase / FMN adenylyltransferase: ribF.

[Further reactions]
- Reduced FMN => Dimethylbenzimidazole. Reduced FMN + Oxygen <=> Dimethylbenzimidazole + D-Erythrose 4-phosphate + H2O (R09083, EC 1.13.11.79). Catalysed by 5,6-dimethylbenzimidazole synthase: bluB (OA238_c14410).
- Dimethylallyl diphosphate => Dimethylallyl phosphate. Dimethylallyl diphosphate + H2O <=> Dimethylallyl phosphate + Orthophosphate (R12896, EC 3.6.1.-). Catalysed by ADP-ribose diphosphatase: OA238_c20380.
- Prenol => Dimethylallyl phosphate. Prenol + ATP <=> Dimethylallyl phosphate + ADP (R12897, EC 2.7.1.-). Catalysed by hydroxyethylthiazole kinase: thiM (OA238_c15910).

The pathway described above: Riboflavin metabolism - Octadecabacter arcticus
KEGG pathway oar00740
Class: Metabolism > Metabolism of cofactors and vitamins
